Target: MARCHF3
Organism: Homo sapiens
Evidence: text mining, prediction, high-throughput screens or automatic expansion of pathway diagrams; not curated as such by hand
Identifier: Q86UD3
Protein name: E3 ubiquitin-protein ligase MARCHF3

Text-mined or predicted regulation:
AR (Androgen receptor) regulates transcription of MARCHF3 [HTRIdb, ReMap, DoRothEA confidence D; PMID 20610535]
Transcription factors without a cited paper, each regulates transcription of MARCHF3: ASCL1, ATF1, ATF7, CEBPG, E2F5, ERG, FOSL1, GATA1, GFI1B, HMBOX1, HOXB13, IKZF1, IRF9, JUN, KMT2A, MAFG, MEIS2, MYNN, MYOD1, NFYB, NR2F2, PBX2, PKNOX1, POU5F1, PPARG, SIX2, SOX6, TAL1, TCF7, ZEB2, ZNF584, ZNF589, ZNF83 [ReMap, DoRothEA confidence D]; CEBPA, CTCF, EGR1, ESR1, ETS1, FOXA1, FOXP1, GATA3, HNF4A, SOX2, STAT1, TFAP2C [PAZAR, DoRothEA confidence D]; E2F4 [JASPAR, PAZAR, DoRothEA confidence C]; FOS, GATA2, SPI1 [PAZAR, ReMap, DoRothEA confidence B]; FOXK2 [JASPAR, ReMap, DoRothEA confidence C]; RUNX1 [ARACNe-GTEx, PAZAR, DoRothEA confidence D]; STAT5A [ARACNe-GTEx, ReMap, DoRothEA confidence C]